Organism: Lotus japonicus
Source: MapMan bin assignment (MapMan store resource 543)

Genes assigned to this bin (1):
- lotjagi2g1v0358800

MapMan bin: Cell wall organisation > Casparian strip formation > SCHENGEN (SGN) signal transduction chain > peptide sulfotransferase (SGN2)
Identifier: 21.10.1.2
Parent bin: Cell wall organisation > Casparian strip formation > SCHENGEN (SGN) signal transduction chain
